L-threonine degradation via oxydo-reductase pathway in Pedobacter chitinilyticus

Class: Amino-acid degradation. Proteins placed by automatic annotation (unreviewed entries).

Sub-pathway: glycine from L-threonine
Step 2 of 2: glycine C-acetyltransferase (EC 2.3.1.29). Genes: kbl (DPV69_07905, A0A3S3PZK6)
  glycine + acetyl-CoA = (2S)-2-amino-3-oxobutanoate + CoA [RHEA:20736]
